7,8-dihydroneopterin triphosphate biosynthesis in Treponema brennaborense DSM 12168

Class: Cofactor biosynthesis. Proteins placed by automatic annotation (unreviewed entries).

Sub-pathway: 7,8-dihydroneopterin triphosphate from GTP
Step 1 of 1: GTP cyclohydrolase I (EC 3.5.4.16). Genes: folE2 (Trebr_0627, F4LPX7)
  GTP + H2O = 7,8-dihydroneopterin 3'-triphosphate + formate + H(+) [RHEA:17473]
